One subsystem of AGORA2 Lactobacillus farciminis KCTC 3681 DSM 20184, a genome-scale metabolic model of Lactobacillus farciminis KCTC 3681 DSM 20184, version 2.01: 55 reactions and 24 genes.
Reactions are grouped by the subsystem they have in other AGORA2 strains.

reaction | equation | compartment | EC | gene rule | PMID
CDP-glycerol polyglycerophosphate glycerophosphotransferase | N-Acetyl-beta-D-mannosaminyl-1,4-N-acetyl-D- glucosaminyldiphosphoundecaprenol + 45 CDPglycerol <-> 45 CMP + 45 proton + Prenol-45n teichoic acid | cytoplasm | - | - | -
D-alanine-polyphosphoribitol ligase | 45 D-alanine + 45 ATP + Prenol-45n teichoic acid -> 45 AMP + 45 Water + 45 Diphosphate + Prenol-45n teichoic acid-alanine substituted | cytoplasm | - | FC68_RS06585 and FC68_RS06600 and FC68_RS06595 and FC68_RS06590 | -
Teichoic acid D-alanine substituted export | Peptidoglycan polymer (n-1 subunits) + Prenol-45n teichoic acid-alanine substituted <-> glycerol teichoic acid (n=45), linked, D-ala substituted + Undecaprenyl phosphate | cytoplasm | - | - | -
UDP-N-acetylglucosamine:undecaprenylphosphate N-acetylglucosamine -1-phosphate transferase | UDP-N-acetyl-alpha-D-glucosamine(2-) + Undecaprenyl phosphate -> UMP + Undecaprenyl diphospho N-acetyl-glucosamine | cytoplasm | 2.7.8.33 | FC68_RS05705 | -
Minor teichoic acid synthesis (n=30) | Water + 30 UDP-N-acetyl-D-galactosamine(2-) + 30 UDPglucose <-> minor teichoic acid (acetylgalactosamine glucose phosphate, n=30) + 30 UDP + 30 UMP | cytoplasm | - | - | -
phospho-N-acetylmuramoyl-pentapeptide-transferase (gamma-glutamate) | UDP-N-acetylmuramoyl-L-alanyl-gamma-D-glutamyl-L-lysyl-D-alanyl-D-alanine + Undecaprenyl phosphate -> Undecaprenyl-diphospho-N-acetylmuramoyl-L-alanyl-gamma-D-glutamyl-L-lysyl-D-alanyl-D-alanine + UMP | cytoplasm | 2.7.8.13 | FC68_RS03650 | -
UDP-N-acetylglucosamine-N-acetylmuramyl-(pentapeptide)pyrophosphoryl-undecaprenol N-acetylglucosamine transferase | Undecaprenyl-diphospho-N-acetylmuramoyl-L-alanyl-gamma-D-glutamyl-L-lysyl-D-alanyl-D-alanine + UDP-N-acetyl-alpha-D-glucosamine(2-) -> proton + Undecaprenyl-diphospho-N-acetylmuramoyl-(N-acetylglucosamine)-L-alanyl-gamma-D-glutamyl-L-lysyl-D-alanyl-D-alanine + UDP | cytoplasm | 2.4.1.227 | FC68_RS03640 | -
glutamine synthetase (uaaGgla) | ATP + Ammonium + Undecaprenyl-diphospho-N-acetylmuramoyl-(N-acetylglucosamine)-L-alanyl-gamma-D-glutamyl-L-lysyl-D-alanyl-D-alanine -> ADP + proton + hydrogenphosphate + Undecaprenyl-diphospho-N-acetylmuramoyl-(N-acetylglucosamine)-L-alanyl-D-isoglutaminyl-L-lysyl-D-alanyl-D-alanine | cytoplasm | 6.3.1.2 | FC68_RS04310 | -
phospho-N-acetylmuramoyl-pentapeptide-transferase (meso-2,6-diaminopimelate) | Undecaprenyl phosphate + UDP-N-acetylmuramoyl-L-alanyl-D-glutamyl-meso-2,6-diaminopimeloyl-D-alanyl-D-alanine -> Undecaprenyl-diphospho-N-acetylmuramoyl-L-alanyl-D-glutamyl-meso-2,6-diaminopimeloyl-D-alanyl-D-alanine + UMP | cytoplasm | 2.7.8.13 | FC68_RS03650 | -
UDP-N-acetylglucosamine-N-acetylmuramyl-(pentapeptide)pyrophosphoryl-undecaprenol N-acetylglucosamine transferase | UDP-N-acetyl-alpha-D-glucosamine(2-) + Undecaprenyl-diphospho-N-acetylmuramoyl-L-alanyl-D-glutamyl-meso-2,6-diaminopimeloyl-D-alanyl-D-alanine -> proton + Undecaprenyl-diphospho-N-acetylmuramoyl-(N-acetylglucosamine)-L-ala-D-glu-meso-2,6-diaminopimeloyl-D-ala-D-ala + UDP | cytoplasm | 2.4.1.227 | FC68_RS03640 | -
glutamine synthetase (uaagmda) | ATP + Ammonium + Undecaprenyl-diphospho-N-acetylmuramoyl-(N-acetylglucosamine)-L-ala-D-glu-meso-2,6-diaminopimeloyl-D-ala-D-ala -> ADP + proton + hydrogenphosphate + Undecaprenyl-diphospho-N-acetylmuramoyl-(N-acetylglucosamine)-L-alanyl-D-glutaminyl-meso-2,6-diaminopimeloyl-D-alanyl-D-alanine | cytoplasm | 6.3.1.2 | FC68_RS04310 | -
Peptidoglycan subunit synthesis | Peptidoglycan polymer (n-1 subunits) + proton + Undecaprenyl-diphospho-N-acetylmuramoyl-(N-acetylglucosamine)-L-ala-D-glu-meso-2,6-diaminopimeloyl-D-ala-D-ala -> Peptidoglycan polymer (n subunits) + Carbon dioxide + Undecaprenyl diphosphate | cytoplasm | - | FC68_RS06050 or FC68_RS10370 or FC68_RS00200 or FC68_RS04685 | -
undecaprenyl-diphosphatase | Water + Undecaprenyl diphosphate -> proton + hydrogenphosphate + Undecaprenyl phosphate | cytoplasm | 3.6.1.27 | FC68_RS05635 | -
Teichoic acid glucose substituted export | Peptidoglycan polymer (n-1 subunits) + Prenol-45n teichoic acid-glucose substituted <-> glycerol teichoic acid (n=45), linked, glucose substituted + Undecaprenyl phosphate | cytoplasm | - | - | -
Teichoic acid unsubstituted export | Peptidoglycan polymer (n-1 subunits) + Prenol-45n teichoic acid <-> glycerol teichoic acid (n=45), linked, unsubstituted + Undecaprenyl phosphate | cytoplasm | - | - | -
Polyglycerol-phosphate alpha-glucosyltransferase | Prenol-45n teichoic acid + 45 UDPglucose <-> 45 proton + Prenol-45n teichoic acid-glucose substituted + 45 UDP | cytoplasm | - | FC68_RS05050 or FC68_RS05290 | -
glucosamine-1-phosphate N-acetyltransferase | Acetyl-CoA + D-Glucosamine 1-phosphate -> N-Acetyl-D-glucosamine 1-phosphate + Coenzyme A + proton | cytoplasm | 2.3.1.157 | FC68_RS06880 and FC68_RS06880 | -
glutamine synthetase (uaaAgld) | ATP + Ammonium + Undecaprenyl-diphospho-N-acetylmuramoyl-(N-acetylglucosamine)-L-alanyl-D-glutamyl-L-lysyl-D-alanyl-D-alanine -> ADP + proton + hydrogenphosphate + Undecaprenyl-diphospho-N-acetylmuramoyl-(N-acetylglucosamine)-L-alanyl-D-glutaminyl-L-lysyl-D-alanyl-D-alanine | cytoplasm | 6.3.1.2 | FC68_RS04310 | -
Hexadecanoyl(palmitoyl)-glycerol-3-phosphate O-acyltransferase | Glycerol 3-phosphate + fa6coa,Iso-C16:0 CoA Isohexadecanoyl-CoA <-> 1-hexadecanoyl-sn-glycerol 3-phosphate + Coenzyme A | cytoplasm | - | FC68_RS02135 and FC68_RS00465 | -
phosphoglucosamine mutase | D-Glucosamine 1-phosphate <-> D-Glucosamine 6-phosphate | cytoplasm | 5.4.2.10 | FC68_RS09540 or FC68_RS05815 | -
Stearoyl-glycerol-3-phosphate O-acyltransferase | Glycerol 3-phosphate + Stearoyl-CoA (n-C18:0CoA) -> 1-octadecanoyl-sn-glycerol 3-phosphate + Coenzyme A | cytoplasm | - | FC68_RS02135 and FC68_RS00465 | -
Tetradecanoyl-CoA(myristoyl)-glycerol-3-phosphate O-acyltransferase | Glycerol 3-phosphate + Tetradecanoyl-CoA (n-C14:0CoA) <-> 1-tetradecanoyl-sn-glycerol 3-phosphate + Coenzyme A | cytoplasm | - | FC68_RS02135 and FC68_RS00465 | -
Myristoyl-lipoteichoic acid synthesis n=24 linked glucose substituted | Myristoyllipoteichoic acid (n=24), linked, unsubstituted + 24 UDPglucose <-> 24 proton + Myristoyllipoteichoic acid (n=24), linked, glucose substituted + 24 UDP | cytoplasm | - | FC68_RS05290 or FC68_RS05050 | -
Palmitoyl-lipoteichoic acid synthesis n=24 linked glucose substituted | Palmitoyllipoteichoic acid (n=24), linked, unsubstituted + 24 UDPglucose <-> 24 proton + Palmitoyllipoteichoic acid (n=24), linked, glucose substituted + 24 UDP | cytoplasm | - | FC68_RS05290 or FC68_RS05050 | -
Stearoyl-lipoteichoic acsd synthesis n=24 linked glucose substituted | Stearoyllipoteichoic acid (n=24), linked, unsubstituted + 24 UDPglucose <-> 24 proton + Stearoyllipoteichoic acid (n=24), linked, glucose substituted + 24 UDP | cytoplasm | - | FC68_RS05050 or FC68_RS05290 | -
Anteisopentadecanoyl-lipoteichoic acid synthesis n=24 linked glucose substituted | Anteisopentadecanoyllipoteichoic acid (n=24), linked, unsubstituted + 24 UDPglucose <-> Anteisopentadecanoyllipoteichoic acid (n=24), linked, glucose substituted + 24 proton + 24 UDP | cytoplasm | - | FC68_RS05050 or FC68_RS05290 | -
Anteisoheptadecanoyl-lipoteichoic acid synthesis n=24 linked glucose substituted | Anteisoheptadecanoyllipoteichoic acid (n=24), linked, unsubstituted + 24 UDPglucose <-> Anteisoheptadecanoyllipoteichoic acid (n=24), linked, glucose substituted + 24 proton + 24 UDP | cytoplasm | - | FC68_RS05050 or FC68_RS05290 | -
Isotetradecanoyl-lipoteichoic acid synthesis n=24 linked glucose substituted | Isotetradecanoyllipoteichoic acid (n=24), linked, unsubstituted + 24 UDPglucose <-> 24 proton + Isotetradecanoyllipoteichoic acid (n=24), linked, glucose substituted + 24 UDP | cytoplasm | - | FC68_RS05290 or FC68_RS05050 | -
Isopentadecanoyl-lipoteichoic acid synthesis n=24 linked glucose substituted | Isopentadecanoyllipoteichoic acid (n=24), linked, unsubstituted + 24 UDPglucose <-> 24 proton + Isopentadecanoyllipoteichoic acid (n=24), linked, glucose substituted + 24 UDP | cytoplasm | - | FC68_RS05290 or FC68_RS05050 | -
Isohexadecanoyl-lipoteichoic acid synthesis n=24 linked glucose substituted | Isohexadecanoyllipoteichoic acid (n=24), linked, unsubstituted + 24 UDPglucose <-> 24 proton + Isohexadecanoyllipoteichoic acid (n=24), linked, glucose substituted + 24 UDP | cytoplasm | - | FC68_RS05290 or FC68_RS05050 | -
Isoheptadecanoyl-lipoteichoic acid synthesis n=24 linked glucose substituted | Isoheptadecanoyllipoteichoic acid (n=24), linked, unsubstituted + 24 UDPglucose <-> 24 proton + Isoheptadecanoyllipoteichoic acid (n=24), linked, glucose substituted + 24 UDP | cytoplasm | - | FC68_RS05050 or FC68_RS05290 | -
Myristoyl-lipoteichoic acid synthesis n=24 unlinked D-alanine substituted | 24 D-alanine + 24 ATP + Myristoyllipoteichoic acid (n=24), linked, unsubstituted -> 24 AMP + 24 Water + Myristoyllipoteichoic acid (n=24), linked, D-alanine substituted + 24 Diphosphate | cytoplasm | - | FC68_RS06600 | -
Palmitoyl-lipoteichoic acid synthesis n=24 unlinked D-alanine substituted | 24 D-alanine + 24 ATP + Palmitoyllipoteichoic acid (n=24), linked, unsubstituted -> 24 AMP + 24 Water + Palmitoyllipoteichoic acid (n=24), linked, D-alanine substituted + 24 Diphosphate | cytoplasm | - | FC68_RS06600 | -
Stearoyl-lipoteichoic acid synthesis n=24 unlinked D-alanine substituted | 24 D-alanine + 24 ATP + Stearoyllipoteichoic acid (n=24), linked, unsubstituted -> 24 AMP + 24 Water + 24 Diphosphate + Stearoyllipoteichoic acid (n=24), linked, D-alanine substituted | cytoplasm | - | FC68_RS06600 | -
Anteisopentadecanoyl-lipoteichoic acid synthesis n=24 unlinked D-alanine substituted | Anteisopentadecanoyllipoteichoic acid (n=24), linked, unsubstituted + 24 D-alanine + 24 ATP -> Anteisopentadecanoyllipoteichoic acid (n=24), linked, D-alanine substituted + 24 AMP + 24 Water + 24 Diphosphate | cytoplasm | - | FC68_RS06600 | -
Anteisoheptadecanoyl-lipoteichoic acid synthesis n=24 unlinked D-alanine substituted | Anteisoheptadecanoyllipoteichoic acid (n=24), linked, unsubstituted + 24 D-alanine + 24 ATP -> Anteisoheptadecanoyllipoteichoic acid (n=24), linked, D-alanine substituted + 24 AMP + 24 Water + 24 Diphosphate | cytoplasm | - | FC68_RS06600 | -
Isotetradecanoyl-lipoteichoic acid synthesis n=24 unlinked D-alanine substituted | 24 D-alanine + 24 ATP + Isotetradecanoyllipoteichoic acid (n=24), linked, unsubstituted -> 24 AMP + 24 Water + Isotetradecanoyllipoteichoic acid (n=24), linked, D-alanine substituted + 24 Diphosphate | cytoplasm | - | FC68_RS06600 | -
Isopentadecanoyl-lipoteichoic acid synthesis n=24 unlinked D-alanine substituted | 24 D-alanine + 24 ATP + Isopentadecanoyllipoteichoic acid (n=24), linked, unsubstituted -> 24 AMP + 24 Water + Isopentadecanoyllipoteichoic acid (n=24), linked, D-alanine substituted + 24 Diphosphate | cytoplasm | - | FC68_RS06600 | -
Isohexadecanoyl-lipoteichoic acid synthesis n=24 unlinked D-alanine substituted | 24 D-alanine + 24 ATP + Isohexadecanoyllipoteichoic acid (n=24), linked, unsubstituted -> 24 AMP + 24 Water + Isohexadecanoyllipoteichoic acid (n=24), linked, D-alanine substituted + 24 Diphosphate | cytoplasm | - | FC68_RS06600 | -
Isoheptadecanoyl-lipoteichoic acid synthesis n=24 unlinked D-alanine substituted | 24 D-alanine + 24 ATP + Isoheptadecanoyllipoteichoic acid (n=24), linked, unsubstituted -> 24 AMP + 24 Water + Isoheptadecanoyllipoteichoic acid (n=24), linked, D-alanine substituted + 24 Diphosphate | cytoplasm | - | FC68_RS06600 | -
myristoyl-lipoteichoic acid synthesis (n=24), linked, N-acetylglucosamine substituted | Myristoyllipoteichoic acid (n=24), linked, unsubstituted + 24 UDP-N-acetyl-alpha-D-glucosamine(2-) <-> 24 proton + Myristoyllipoteichoic acid (n=24), linked, N-acetyl-D-glucosamine + 24 UDP | cytoplasm | 2.7.8.- | FC68_RS05705 | -
palmitoyl-lipoteichoic acid synthesis (n=24), linked, N-acetylglucosamine substituted | Palmitoyllipoteichoic acid (n=24), linked, unsubstituted + 24 UDP-N-acetyl-alpha-D-glucosamine(2-) <-> 24 proton + Palmitoyllipoteichoic acid (n=24), linked, N-acetyl-D-glucosamine + 24 UDP | cytoplasm | 2.7.8.- | FC68_RS05705 | -
stearoyl-lipoteichoic acid synthesis (n=24), linked, N-acetylglucosamine substituted | Stearoyllipoteichoic acid (n=24), linked, unsubstituted + 24 UDP-N-acetyl-alpha-D-glucosamine(2-) <-> 24 proton + Stearoyllipoteichoic acid (n=24), linked, N-acetyl-D-glucosamine + 24 UDP | cytoplasm | 2.7.8.- | FC68_RS05705 | -
anteisopentadecanoyl-lipoteichoic acid synthesis (n=24), linked, N-acetylglucosamine substituted | Anteisopentadecanoyllipoteichoic acid (n=24), linked, unsubstituted + 24 UDP-N-acetyl-alpha-D-glucosamine(2-) <-> Anteisopentadecanoyllipoteichoic acid (n=24), linked, N-acetyl-D-glucosamine + 24 proton + 24 UDP | cytoplasm | 2.7.8.- | FC68_RS05705 | -
anteisoheptadecanoyl-lipoteichoic acid synthesis (n=24), linked, N-acetylglucosamine substituted | Anteisoheptadecanoyllipoteichoic acid (n=24), linked, unsubstituted + 24 UDP-N-acetyl-alpha-D-glucosamine(2-) <-> Anteisoheptadecanoyllipoteichoic acid (n=24), linked, N-acetyl-D-glucosamine + 24 proton + 24 UDP | cytoplasm | 2.7.8.- | FC68_RS05705 | -
isotetradecanoyl-lipoteichoic acid synthesis (n=24), linked, N-acetylglucosamine substituted | Isotetradecanoyllipoteichoic acid (n=24), linked, unsubstituted + 24 UDP-N-acetyl-alpha-D-glucosamine(2-) <-> 24 proton + Isotetradecanoyllipoteichoic acid (n=24), linked, N-acetyl-D-glucosamine + 24 UDP | cytoplasm | 2.7.8.- | FC68_RS05705 | -
isopentadecanoyl-lipoteichoic acid synthesis (n=24), linked, N-acetylglucosamine substituted | Isopentadecanoyllipoteichoic acid (n=24), linked, unsubstituted + 24 UDP-N-acetyl-alpha-D-glucosamine(2-) <-> 24 proton + Isopentadecanoyllipoteichoic acid (n=24), linked, N-acetyl-D-glucosamine + 24 UDP | cytoplasm | 2.7.8.- | FC68_RS05705 | -
isohexadecanoyl-lipoteichoic acid synthesis (n=24), linked, N-acetylglucosamine substituted | Isohexadecanoyllipoteichoic acid (n=24), linked, unsubstituted + 24 UDP-N-acetyl-alpha-D-glucosamine(2-) <-> 24 proton + Isohexadecanoyllipoteichoic acid (n=24), linked, N-acetyl-D-glucosamine + 24 UDP | cytoplasm | 2.7.8.- | FC68_RS05705 | -
isoheptadecanoyl-lipoteichoic acid synthesis (n=24), linked, N-acetylglucosamine substituted | Isoheptadecanoyllipoteichoic acid (n=24), linked, unsubstituted + 24 UDP-N-acetyl-alpha-D-glucosamine(2-) <-> 24 proton + Isoheptadecanoyllipoteichoic acid (n=24), linked, N-acetyl-D-glucosamine + 24 UDP | cytoplasm | 2.7.8.- | FC68_RS05705 | -
UDP-N-acetylenolpyruvoylglucosamine reductase | proton + Nicotinamide adenine dinucleotide phosphate - reduced + UDP-N-acetyl-3-O-(1-carboxyvinyl)-D-glucosamine -> Nicotinamide adenine dinucleotide phosphate + UDP-N-acetylmuramate | cytoplasm | 1.1.1.158 | FC68_RS09520 | -
UDP-N-acetylmuramoyl-L-alanine synthetase | L-alanine + ATP + UDP-N-acetylmuramate -> ADP + proton + hydrogenphosphate + UDP-N-acetylmuramoyl-L-alanine | cytoplasm | 6.3.2.8 | FC68_RS04760 | -
UDP-N-acetylmuramoyl-L-alanyl-D-glutamate synthetase | ATP + D-Glutamate + UDP-N-acetylmuramoyl-L-alanine -> ADP + proton + hydrogenphosphate + UDP-N-acetylmuramoyl-L-alanyl-D-glutamate | cytoplasm | 6.3.2.9 | FC68_RS03645 | -
UDP-N-acetylmuramoyl-L-alanyl-D-glutamyl-meso-2,6-diaminopimelate synthetase | meso-2,6-Diaminoheptanedioate + ATP + UDP-N-acetylmuramoyl-L-alanyl-D-glutamate -> ADP + proton + hydrogenphosphate + UDP-N-acetylmuramoyl-L-alanyl-D-gamma-glutamyl-meso-2,6-diaminopimelate | cytoplasm | 6.3.2.13 | - | -
UDP-N-acetylmuramoyl-L-alanyl-D-glutamyl-meso-2,6-diaminopimeloyl-D-alanyl-D-alanine synthetase | D-Alanyl-D-alanine + ATP + UDP-N-acetylmuramoyl-L-alanyl-D-gamma-glutamyl-meso-2,6-diaminopimelate -> ADP + proton + hydrogenphosphate + UDP-N-acetylmuramoyl-L-alanyl-D-glutamyl-meso-2,6-diaminopimeloyl-D-alanyl-D-alanine | cytoplasm | 6.3.2.15 | - | -
Undecaprenyl diphosphate synthase | Farnesyl diphosphate + 8 Isopentenyl diphosphate -> 8 Diphosphate + Undecaprenyl diphosphate | cytoplasm | 2.5.1.31 | FC68_RS02325 | -

Subsystem: Cell wall biosynthesis